GDP-mannose metabolism

Organism: Oryza meyeriana var. granulata
Source: Plant Reactome R-OGR-1119628

Inferred computationally, by protein orthology, from the curated rice pathway; names of forms and residue numbers follow that pathway's proteins.

Part of: Carbohydrate metabolism

Steps in order:

Step 1: Mannokinase
Inputs: Man + ATP
Outputs: Man6P + ADP
Takes place in: cytosol
Enzyme or catalyst: Homologues of hexokinase 3 (LOC_OS01G71320), mannokinase activity (EC 2.7.1.7)
Where:
  Man = D-mannopyranose
  Man6P = D-mannopyranose 6-phosphate(2-)
  Homologues of hexokinase 3 (LOC_OS01G71320) = any of GrLcomp104274_c0_seq1, GrLcomp105297_c0_seq1
Followed by: step 3, step 2
Leads on, in another pathway, to: mannose-6-phosphate->fructose-6-phosphate (in Mannose degradation)

Step 2: Conversion of F6P to M6P
Inputs: Fru(6)P
Outputs: Man6P
Takes place in: cytosol
Enzyme or catalyst: GrLcomp66882_c0_seq1, mannose-6-phosphate isomerase activity (EC 5.3.1.8)
Where:
  Fru(6)P = beta-D-fructofuranose 6-phosphate(2-)
Follows, from another pathway: Conversion of G6P to F6P (in Ascorbate biosynthesis)
Followed by: step 3

Step 3: Conversion of M6P to M1P
Inputs: Man6P
Outputs: alpha-D-mannose 1-phosphate
Takes place in: cytosol
Enzyme or catalyst: Homologues of phosphomannomutase, phosphomannomutase activity (EC 5.4.2.8)
Where:
  Homologues of phosphomannomutase = any of GrLcomp76937_c0_seq1, GrLcomp61180_c0_seq1
Leads on, in another pathway, to: Conversion of M1P to GDP-mannose (in Ascorbate biosynthesis)

Participating genes (5): GrLcomp104274_c0_seq1, GrLcomp105297_c0_seq1, GrLcomp61180_c0_seq1, GrLcomp66882_c0_seq1, GrLcomp76937_c0_seq1